# Viral life cycle - HIV-1 - Microbacterium maritypicum
KEGG pathway mliq03250
Organism: Microbacterium maritypicum (Prokaryotes > Bacteria > Actinomycetota > Microbacterium)
Derived from the reference map by orthology, which does not show that the pathway is active here.
Class: Genetic Information Processing > Information processing in viruses

Genes:
NMQ05_00110: peptidylprolyl isomerase [K03767; EC 5.2.1.8]
